MapMan bin: RNA processing > RNA modification > N6-threonylcarbamoylation > threonylcarbamoyl-AMP synthase (SUA5)
Species: Schrenkiella parvula
Database: MapMan bin assignment (PLAZA 5.0)
Identifier: 16.5.2.1
Parent bin: RNA processing > RNA modification > N6-threonylcarbamoylation

Genes assigned to this bin (2):
- Sp3g00170
- Sp6g22160
